Glycolysis in Anaerobacillus arseniciselenatis

Class: Carbohydrate degradation. Proteins placed by automatic annotation (unreviewed entries).

Sub-pathway: D-glyceraldehyde 3-phosphate and glycerone phosphate from D-glucose
Step 2 of 4: glucose-6-phosphate isomerase (EC 5.3.1.9). Genes: pgi (BKP35_08460, A0A1S2LMR3)
  alpha-D-glucose 6-phosphate = beta-D-fructose 6-phosphate [RHEA:11816]
Step 3 of 4: 6-phosphofructokinase (EC 2.7.1.11). Genes: pfkA (BKP35_12770, A0A1S2LFV7), pfkA (BKP35_08775, A0A1S2LNT2)
  beta-D-fructose 6-phosphate + ATP = beta-D-fructose 1,6-bisphosphate + ADP + H(+) [RHEA:16109]

Sub-pathway: pyruvate from D-glyceraldehyde 3-phosphate
Step 5 of 5: pyruvate kinase (EC 2.7.1.40). Genes: BKP35_12775 (A0A1S2LF57)
  pyruvate + ATP = phosphoenolpyruvate + ADP + H(+) [RHEA:18157]

Not placed at a step:
Other members. Genes: BKP35_18040 (A0A1S2L7F0)
